Regulon: GSMUA_Achr10G14400_001 targets
Species: Musa acuminata
Database: PlantRegMap
Method: promoter scan with the factor's binding motif, no further support

Genes with the motif in their promoter (389):
GSMUA_Achr10G02860_001, GSMUA_Achr9G04650_001, GSMUA_Achr6G12050_001, GSMUA_AchrUn_randomG01890_001, GSMUA_Achr6G10580_001, GSMUA_Achr3G19250_001, GSMUA_Achr11G07540_001, GSMUA_Achr9G25110_001, GSMUA_Achr6G03170_001, GSMUA_Achr3G27150_001, GSMUA_Achr9G21440_001, GSMUA_Achr10G26370_001, GSMUA_Achr11G11002_001, GSMUA_Achr9G18410_001, GSMUA_Achr10G08050_001, GSMUA_Achr2G11130_001, GSMUA_Achr7G13450_001, GSMUA_Achr5G18340_001, GSMUA_Achr6G07740_001, GSMUA_AchrUn_randomG24102_001, GSMUA_Achr6G17330_001, GSMUA_Achr6G15370_001, GSMUA_Achr4G08600_001, GSMUA_Achr6G36270_001, GSMUA_Achr9G20110_001,
GSMUA_Achr3G08490_001, GSMUA_Achr5G00280_001, GSMUA_Achr11G04950_001, GSMUA_AchrUn_randomG25740_001, GSMUA_Achr6G08420_001, GSMUA_Achr8G33530_001, GSMUA_Achr9G28690_001, GSMUA_Achr9G24390_001, GSMUA_Achr5G28670_001, GSMUA_Achr8G06140_001, GSMUA_Achr5G01100_001, GSMUA_Achr4G23410_001, GSMUA_Achr1G22510_001, GSMUA_AchrUn_randomG10410_001, GSMUA_Achr1G26660_001, GSMUA_Achr8G28450_001, GSMUA_Achr3G22610_001, GSMUA_Achr6G06720_001, GSMUA_Achr1G00660_001, GSMUA_Achr10G24220_001, GSMUA_Achr9G01350_001, GSMUA_Achr5G01730_001, GSMUA_Achr7G16910_001, GSMUA_Achr7G21820_001, GSMUA_Achr3G30630_001,
GSMUA_Achr8G25450_001, GSMUA_Achr1G16572_001, GSMUA_Achr5G02200_001, GSMUA_Achr6G25300_001, GSMUA_Achr6G14340_001, GSMUA_Achr6G34100_001, GSMUA_Achr7G10730_001, GSMUA_Achr6G11270_001, GSMUA_AchrUn_randomG17610_001, GSMUA_Achr7G19430_001, GSMUA_Achr6G07250_001, GSMUA_Achr3G29570_001, GSMUA_Achr4G18800_001, GSMUA_Achr5G24220_001, GSMUA_Achr2G22900_001, GSMUA_Achr2G23210_001, GSMUA_Achr3G23530_001, GSMUA_Achr9G23930_001, GSMUA_Achr5G28830_001, GSMUA_Achr4G25430_001, GSMUA_Achr6G11610_001, GSMUA_AchrUn_randomG00950_001, GSMUA_AchrUn_randomG25710_001, GSMUA_Achr4G30180_001, GSMUA_Achr4G01130_001,
GSMUA_Achr11G23830_001, GSMUA_Achr1G05560_001, GSMUA_Achr11G08110_001, GSMUA_Achr10G09570_001, GSMUA_Achr10G12870_001, GSMUA_Achr5G14130_001, GSMUA_Achr7G05080_001, GSMUA_Achr6G04380_001, GSMUA_Achr1G26190_001, GSMUA_Achr8G20780_001, GSMUA_Achr6G28890_001, GSMUA_Achr8G21100_001, GSMUA_Achr5G03470_001, GSMUA_Achr11G20120_001, GSMUA_Achr11G10230_001, GSMUA_Achr8G20740_001, GSMUA_Achr2G18560_001, GSMUA_Achr8G18170_001, GSMUA_Achr6G08430_001, GSMUA_Achr9G10920_001, GSMUA_Achr3G31500_001, GSMUA_AchrUn_randomG19540_001, GSMUA_Achr3G18480_001, GSMUA_Achr5G03630_001, GSMUA_Achr8G13150_001,
GSMUA_Achr5G03640_001, GSMUA_Achr11G25110_001, GSMUA_Achr6G32070_001, GSMUA_Achr5G21830_001, GSMUA_Achr8G33930_001, GSMUA_Achr4G27790_001, GSMUA_Achr10G09610_001, GSMUA_Achr10G11590_001, GSMUA_Achr2G06320_001, GSMUA_Achr6G33100_001, GSMUA_Achr11G25630_001, GSMUA_Achr5G03270_001, GSMUA_AchrUn_randomG21080_001, GSMUA_Achr7G13710_001, GSMUA_Achr8G22810_001, GSMUA_Achr6G15350_001, GSMUA_Achr6G31440_001, GSMUA_Achr10G17830_001, GSMUA_Achr2G00660_001, GSMUA_Achr9G18550_001, GSMUA_Achr10G23380_001, GSMUA_Achr7G14030_001, GSMUA_Achr8G21320_001, GSMUA_Achr10G19250_001, GSMUA_Achr8G29940_001,
GSMUA_Achr6G14410_001, GSMUA_Achr3G00700_001, GSMUA_Achr9G08770_001, GSMUA_Achr11G10250_001, GSMUA_Achr3G13270_001, GSMUA_Achr2G00420_001, GSMUA_Achr11G08880_001, GSMUA_Achr8G08990_001, GSMUA_Achr3G03810_001, GSMUA_Achr3G12482_001, GSMUA_Achr1G20200_001, GSMUA_Achr4G13910_001, GSMUA_Achr6G20980_001, GSMUA_Achr11G06910_001, GSMUA_Achr1G07000_001, GSMUA_Achr5G12660_001, GSMUA_Achr8G16940_001, GSMUA_Achr2G09080_001, GSMUA_Achr3G02050_001, GSMUA_Achr5G20660_001, GSMUA_Achr5G26870_001, GSMUA_Achr7G21462_001, GSMUA_Achr8G07430_001, GSMUA_Achr8G32000_001, GSMUA_Achr6G08370_001,
GSMUA_Achr1G10600_001, GSMUA_Achr11G24870_001, GSMUA_Achr10G22750_001, GSMUA_AchrUn_randomG21102_001, GSMUA_Achr2G08020_001, GSMUA_Achr9G16760_001, GSMUA_Achr11G17550_001, GSMUA_Achr1G24240_001, GSMUA_Achr7G25810_001, GSMUA_Achr11G18400_001, GSMUA_AchrUn_randomG07000_001, GSMUA_AchrUn_randomG05090_001, GSMUA_Achr6G23930_001, GSMUA_Achr7G01080_001, GSMUA_AchrUn_randomG24480_001, GSMUA_Achr10G30230_001, GSMUA_AchrUn_randomG07530_001, GSMUA_Achr7G23340_001, GSMUA_AchrUn_randomG06420_001, GSMUA_Achr10G11910_001, GSMUA_AchrUn_randomG14530_001, GSMUA_Achr11G09560_001, GSMUA_Achr11G03990_001, GSMUA_Achr8G24710_001, GSMUA_Achr6G22170_001,
GSMUA_Achr10G16940_001, GSMUA_Achr5G23950_001, GSMUA_Achr11G25910_001, GSMUA_Achr11G10110_001, GSMUA_Achr3G31250_001, GSMUA_Achr7G03960_001, GSMUA_Achr1G24422_001, GSMUA_Achr7G18820_001, GSMUA_Achr3G23850_001, GSMUA_Achr11G07900_001, GSMUA_Achr5G28840_001, GSMUA_Achr1G26062_001, GSMUA_Achr6G20870_001, GSMUA_Achr5G01500_001, GSMUA_Achr8G21210_001, GSMUA_Achr10G11080_001, GSMUA_Achr9G30130_001, GSMUA_Achr10G23630_001, GSMUA_Achr11G23060_001, GSMUA_Achr7G10520_001, GSMUA_Achr1G16570_001, GSMUA_AchrUn_randomG14580_001, GSMUA_Achr10G15030_001, GSMUA_Achr1G18270_001, GSMUA_Achr7G06660_001,
GSMUA_Achr6G24170_001, GSMUA_AchrUn_randomG05990_001, GSMUA_Achr2G09280_001, GSMUA_Achr8G18230_001, GSMUA_Achr9G10032_001, GSMUA_Achr2G22660_001, GSMUA_Achr6G34220_001, GSMUA_Achr2G21850_001, GSMUA_Achr5G16540_001, GSMUA_Achr11G25050_001, GSMUA_Achr6G10410_001, GSMUA_Achr10G21470_001, GSMUA_Achr9G16440_001, GSMUA_Achr10G12210_001, GSMUA_Achr1G19160_001, GSMUA_Achr5G03830_001, GSMUA_Achr5G19960_001, GSMUA_Achr6G30020_001, GSMUA_Achr4G02610_001, GSMUA_Achr6G02840_001, GSMUA_Achr11G08120_001, GSMUA_Achr7G17770_001, GSMUA_Achr2G15450_001, GSMUA_Achr4G06410_001, GSMUA_Achr6G05660_001,
GSMUA_AchrUn_randomG02780_001, GSMUA_Achr7G25240_001, GSMUA_Achr4G05700_001, GSMUA_Achr9G03070_001, GSMUA_Achr9G11490_001, GSMUA_Achr4G09100_001, GSMUA_Achr5G02170_001, GSMUA_Achr6G35680_001, GSMUA_Achr8G19630_001, GSMUA_Achr2G21350_001, GSMUA_Achr8G02880_001, GSMUA_Achr7G01760_001, GSMUA_AchrUn_randomG10560_001, GSMUA_Achr2G01850_001, GSMUA_Achr9G04300_001, GSMUA_Achr1G24120_001, GSMUA_Achr6G26700_001, GSMUA_Achr4G02960_001, GSMUA_Achr3G31580_001, GSMUA_Achr6G23900_001, GSMUA_Achr3G31160_001, GSMUA_Achr8G04260_001, GSMUA_Achr2G03850_001, GSMUA_AchrUn_randomG10540_001, GSMUA_Achr8G27240_001,
GSMUA_Achr11G00440_001, GSMUA_Achr8G09900_001, GSMUA_Achr8G25300_001, GSMUA_Achr11G25550_001, GSMUA_Achr2G13150_001, GSMUA_Achr9G19890_001, GSMUA_Achr10G29080_001, GSMUA_Achr6G08220_001, GSMUA_Achr2G22650_001, GSMUA_Achr11G22050_001, GSMUA_Achr10G03960_001, GSMUA_Achr3G29133_001, GSMUA_Achr7G21450_001, GSMUA_Achr4G33260_001, GSMUA_Achr6G17030_001, GSMUA_AchrUn_randomG06410_001, GSMUA_Achr6G33050_001, GSMUA_Achr7G12770_001, GSMUA_Achr3G03670_001, GSMUA_Achr8G09650_001, GSMUA_Achr8G32500_001, GSMUA_Achr8G13090_001, GSMUA_Achr3G04610_001, GSMUA_Achr9G28930_001, GSMUA_Achr4G25420_001,
GSMUA_Achr5G15850_001, GSMUA_Achr1G17670_001, GSMUA_Achr3G31220_001, GSMUA_Achr1G05140_001, GSMUA_Achr2G01290_001, GSMUA_Achr5G02150_001, GSMUA_Achr8G13670_001, GSMUA_Achr4G30100_001, GSMUA_Achr6G28950_001, GSMUA_Achr10G11830_001, GSMUA_AchrUn_randomG14360_001, GSMUA_Achr9G12870_001, GSMUA_Achr10G11250_001, GSMUA_Achr9G28500_001, GSMUA_Achr4G20314_001, GSMUA_Achr9G29190_001, GSMUA_Achr10G12650_001, GSMUA_Achr6G35770_001, GSMUA_Achr7G18360_001, GSMUA_Achr11G22120_001, GSMUA_Achr10G04970_001, GSMUA_Achr7G01430_001, GSMUA_Achr10G04980_001, GSMUA_Achr9G01400_001, GSMUA_Achr6G11340_001,
GSMUA_Achr6G07940_001, GSMUA_Achr4G09380_001, GSMUA_Achr8G22800_001, GSMUA_Achr1G17660_001, GSMUA_Achr6G27000_001, GSMUA_Achr3G27880_001, GSMUA_Achr3G29370_001, GSMUA_Achr5G18650_001, GSMUA_Achr8G25380_001, GSMUA_Achr9G27500_001, GSMUA_Achr4G32190_001, GSMUA_Achr4G29700_001, GSMUA_Achr3G00470_001, GSMUA_Achr3G08700_001, GSMUA_Achr5G17800_001, GSMUA_Achr3G11480_001, GSMUA_Achr2G11090_001, GSMUA_Achr2G18570_001, GSMUA_Achr8G09640_001, GSMUA_Achr4G07080_001, GSMUA_Achr4G30920_001, GSMUA_Achr3G12680_001, GSMUA_Achr6G29810_001, GSMUA_Achr10G13020_001, GSMUA_Achr5G12550_001,
GSMUA_Achr4G24120_001, GSMUA_Achr11G02660_001, GSMUA_Achr2G03300_001, GSMUA_Achr10G17940_001, GSMUA_Achr2G15440_001, GSMUA_Achr10G29130_001, GSMUA_Achr5G09300_001, GSMUA_Achr6G35780_001, GSMUA_Achr7G11660_001, GSMUA_Achr6G35760_001, GSMUA_Achr3G31270_001, GSMUA_Achr7G24300_001, GSMUA_Achr6G34230_001, GSMUA_Achr2G03510_001, GSMUA_Achr1G22500_001, GSMUA_Achr11G24590_001, GSMUA_Achr10G29126_001, GSMUA_Achr2G16230_001, GSMUA_Achr8G27520_001, GSMUA_Achr8G18670_001, GSMUA_Achr6G00680_001, GSMUA_Achr6G02190_001, GSMUA_Achr5G28430_001, GSMUA_Achr5G26180_001, GSMUA_AchrUn_randomG02230_001,
GSMUA_Achr9G13320_001, GSMUA_AchrUn_randomG15070_001, GSMUA_Achr2G04950_001, GSMUA_Achr4G33150_001, GSMUA_Achr4G19490_001, GSMUA_Achr8G23610_001, GSMUA_Achr8G08540_001, GSMUA_Achr11G03190_001, GSMUA_Achr6G32760_001, GSMUA_Achr8G10850_001, GSMUA_Achr2G10240_001, GSMUA_Achr3G24950_001, GSMUA_Achr9G18660_001, GSMUA_Achr4G10040_001, GSMUA_Achr10G02290_001, GSMUA_Achr2G20250_001, GSMUA_Achr11G23170_001, GSMUA_Achr9G14560_001, GSMUA_AchrUn_randomG22000_001, GSMUA_Achr11G12730_001, GSMUA_Achr7G21100_001, GSMUA_Achr10G20580_001, GSMUA_Achr3G12090_001, GSMUA_Achr9G12530_001, GSMUA_Achr9G26570_001,
GSMUA_Achr3G11220_001, GSMUA_Achr1G03250_001, GSMUA_Achr5G02230_001, GSMUA_Achr2G21090_001, GSMUA_Achr8G22950_001, GSMUA_Achr9G23580_001, GSMUA_Achr5G18730_001, GSMUA_Achr3G00730_001, GSMUA_Achr10G29020_001, GSMUA_AchrUn_randomG09430_001, GSMUA_Achr4G20313_001, GSMUA_Achr1G00180_001, GSMUA_Achr9G27530_001, GSMUA_Achr10G13030_001
